A KEGG organism pathway
Organism: Candidatus Nitrospira neomarina (Prokaryotes > Bacteria > Nitrospirota > Nitrospira)
Genes are placed on KEGG's reference pathway by orthology. The organism may not use every step.
Only part of this genome's gene assignments is listed here.

Genes
PQG83_13730: NADP-dependent isocitrate dehydrogenase [K00031; EC 1.1.1.42]
PQG83_05865: AMP-binding protein [K01897; EC 6.2.1.3]
PQG83_15020: AMP-binding protein [K01897; EC 6.2.1.3]
PQG83_02360: catalase [K03781; EC 1.11.1.6]
PQG83_02730: Fe-Mn family superoxide dismutase [K04564; EC 1.15.1.1]
PQG83_00270: superoxide dismutase family protein [K04565; EC 1.15.1.1]
PQG83_09070: superoxide dismutase family protein [K04565; EC 1.15.1.1]

This pathway is Peroxisome - Candidatus Nitrospira neomarina.
KEGG pathway nneo04146
Class: Cellular Processes > Transport and catabolism

Peroxisomes are essential organelles that play a key role in redox signalling and lipid homeostasis. They contribute to many crucial metabolic processes such as fatty acid oxidation, biosynthesis of ether lipids and free radical detoxification. The biogenesis of peroxisomes starts with the early peroxins PEX3, PEX16 and PEX19 and proceeds via several steps. The import of membrane proteins into peroxisomes needs PEX19 for recognition, targeting and insertion via docking at PEX3. Matrix proteins in the cytosol are recognized by peroxisomal targeting signals (PTS) and transported to the docking complex at the peroxisomal membrane. Peroxisomes' deficiencies lead to severe and often fatal inherited peroxisomal disorders (PD). PDs are usually classified in two groups. The first group is disorders of peroxisome biogenesis which include Zellweger syndrome, and the second group is single peroxisomal enzyme deficiencies.
